Solute transport > carrier-mediated transport > MFS superfamily > DHA-1 family > phosphate transporter (PHT5)
Beta vulgaris, MapMan bin assignment (PLAZA 5.0)

Identifier: 24.2.2.2.3
Parent bin: Solute transport > carrier-mediated transport > MFS superfamily > DHA-1 family

Genes assigned to this bin (5):
EL10Ac5g12719, EL10Ac9g20744, EL10Ac1g00973, EL10Ac7g16579, EL10Ac5g12717
